# Vesicle trafficking > post-Golgi trafficking > clathrin coated vesicle (CCV) machinery > CCV accessory factor activities > clathrin uncoating protein (AUL)

Organism: Solanum tuberosum
Source: MapMan bin assignment (PLAZA 5.0)

Genes assigned to this bin (7):
LOC102586759, LOC102588565, PGSC0003DMG401020301, LOC102591785, PGSC0003DMG400011780, LOC102598236, PGSC0003DMG402020301

Identifier: 22.3.1.8.4
Parent bin: Vesicle trafficking > post-Golgi trafficking > clathrin coated vesicle (CCV) machinery > CCV accessory factor activities
